L-proline biosynthesis in Oreochromis aureus

Class: Amino-acid biosynthesis. Proteins placed by automatic annotation (unreviewed entries).

Sub-pathway: L-glutamate 5-semialdehyde from L-glutamate
Step 2 of 2: glutamate-5-semialdehyde dehydrogenase (EC 1.2.1.41); glutamate 5-kinase (EC 2.7.2.11). Genes: ALDH18A1 (A0A668TFX3)
  L-glutamate 5-semialdehyde + phosphate + NADP(+) = L-glutamyl 5-phosphate + NADPH + H(+) [RHEA:19541]
  L-glutamate + ATP = L-glutamyl 5-phosphate + ADP [RHEA:14877]

Sub-pathway: L-glutamate 5-semialdehyde from L-ornithine
Step 1 of 1: ornithine aminotransferase (EC 2.6.1.13). Genes: OAT (A0A668VKZ8)
  a 2-oxocarboxylate + L-ornithine = L-glutamate 5-semialdehyde + an L-alpha-amino acid [RHEA:13877]
  L-ornithine + 2-oxoglutarate = L-glutamate 5-semialdehyde + L-glutamate [RHEA:25160]

Sub-pathway: L-proline from L-glutamate 5-semialdehyde
Step 1 of 1: pyrroline-5-carboxylate reductase (EC 1.5.1.2). Genes: pycr1b (A0A668VV88)
  L-proline + NAD(+) = (S)-1-pyrroline-5-carboxylate + NADH + 2 H(+) [RHEA:14105]
  L-proline + NADP(+) = (S)-1-pyrroline-5-carboxylate + NADPH + 2 H(+) [RHEA:14109]
Step 1 of 1: pyrroline-5-carboxylate reductase (EC 1.5.1.2). Genes: pycr1a (A0A668SAX1), PYCR3 (A0A668SVG5), pycr1b (A0A668VS94)
  L-proline + NADP(+) = (S)-1-pyrroline-5-carboxylate + NADPH + 2 H(+) [RHEA:14109]
  L-proline + NAD(+) = (S)-1-pyrroline-5-carboxylate + NADH + 2 H(+) [RHEA:14105]
